One subsystem of 1499973.35 (emmamglass/ProbioticsAndWomensHealth), a genome-scale metabolic model of Escherichia marmotae: 10 reactions and 18 genes.
The model file names no subsystems; reactions are grouped by the subsystem or pathway that their identifiers have in BiGG, VMH, KEGG or MetaCyc, so a group may be only a fragment of its pathway.
The model names genes by KEGG entries, such as ema:C1192_08075. These are probably homologs, not this organism's own genes.

reaction | equation | compartment | EC | gene rule | PMID
5-amino-6-(5-phosphoribitylamino)uracil phosphatase | 5-Amino-6--5-phosphoribitylaminouracil + H2O -> 4--1-D-Ribitylamino-5-aminouracil + Phosphate | cytosol | 3.1.3.-, 3.1.3.104 | ema:C1192_08075 or aqt:FN924_03420 or grc:GI584_04665 or ema:C1192_16480 or erm:EYR00_04730 or bco:Bcell_4192 or bag:Bcoa_0368 | -
5-amino-6-(D-ribitylamino)uracil butanedionetransferase | 3-4-dihydroxy-2-butanone4-phosphate + 4--1-D-Ribitylamino-5-aminouracil -> 6-7-Dimethyl-8--1-D-ribityllumazine + 2 H2O + Phosphate + H+ | cytosol | 2.5.1.78 | eco:b0415 | -
6,7-Dimethyl-8-(1-D-ribityl)lumazine:6,7-dimethyl-8-(1-D-ribityl) | H+ + 2 6-7-Dimethyl-8--1-D-ribityllumazine -> Riboflavin + 4--1-D-Ribitylamino-5-aminouracil | cytosol | 2.5.1.9 | ema:C1192_03920 | -
ATP:riboflavin 5'-phosphotransferase | ATP + Riboflavin <-> ADP + FMN | cytosol | 2.7.1.26 | sbr:SY1_23010 or ema:C1192_12855 | -
Fmn Hydrolase | FMN + H2O -> Riboflavin + Phosphate + H+ | cytosol | 3.1.3.-, 3.1.3.102, 3.1.3.2 | ema:C1192_08075 or ema:C1192_16480 or sfv:SFV_4158 or erm:EYR00_04730 or ema:C1192_07320 | -
ATP:FMN adenylyltransferase | ATP + FMN -> PPi + FAD | cytosol | 2.7.7.2 | sbr:SY1_23010 or ema:C1192_12855 | -
3,4-Dihydroxy-2-butanone 4-phosphate synthase | D-Ribulose5-phosphate -> Formate + H+ + 3-4-dihydroxy-2-butanone4-phosphate | cytosol | 4.1.99.12 | ecm:EcSMS35_3339 or pdj:D0907_20410 | -
GTP 7,8-8,9-dihydrolase (diphosphate-forming) | 3 H2O + GTP -> 2,5-Diamino-6-(5'-phosphoribosylamino)-4-pyrimidineone + PPi + Formate + 3 H+ | cytosol | 3.5.4.25 | arn:CGK93_10245 or sfn:SFy_1839 or pdj:D0907_20410 | -
2,5-Diamino-6-hydroxy-4-(5-phosphoribosylamino)-pyrimidine 2-aminohydrolase | H2O + H+ + 2,5-Diamino-6-(5'-phosphoribosylamino)-4-pyrimidineone -> 5-Amino-6--5-phosphoribosylaminouracil + NH3 | cytosol | 3.5.4.26 | ema:C1192_10590 | -
5-Amino-6-(5-Phosphoribitylamino)Uracil:Nadp+ 1'-Oxidoreductase | NADP + 5-Amino-6--5-phosphoribitylaminouracil <-> NADPH + H+ + 5-Amino-6--5-phosphoribosylaminouracil | cytosol | 1.1.1.193 | ema:C1192_10590 | -

Subsystem: Riboflavin metabolism